L-kynurenine degradation in Oryzias sinensis

Class: Amino-acid degradation. Proteins placed by automatic annotation (unreviewed entries).

Sub-pathway: L-alanine and anthranilate from L-kynurenine
Step 1 of 1: kynureninase (EC 3.7.1.3). Genes: KYNU (A0A8C7XVF3)
  L-kynurenine + H2O = anthranilate + L-alanine + H(+) [RHEA:16813]
  3-hydroxy-L-kynurenine + H2O = 3-hydroxyanthranilate + L-alanine + H(+) [RHEA:25143]
Step 1 of 1: kynureninase (EC 3.7.1.3). Genes: KYNU (A0A8C7XY32)
  3-hydroxy-L-kynurenine + H2O = 3-hydroxyanthranilate + L-alanine + H(+) [RHEA:25143]
  L-kynurenine + H2O = anthranilate + L-alanine + H(+) [RHEA:16813]

Sub-pathway: kynurenate from L-kynurenine
Step 1 of 2: kynurenine--oxoglutarate transaminase (EC 2.6.1.7); cysteine-S-conjugate beta-lyase (EC 4.4.1.13); kynurenine--glyoxylate transaminase (EC 2.6.1.63). Genes: ENSOSIG00000005126.1 (A0A8C7X5K9)
  L-kynurenine + 2-oxoglutarate = kynurenate + L-glutamate + H2O [RHEA:65560]
  an S-substituted L-cysteine + H2O = a thiol + pyruvate + NH4(+) [RHEA:18121]
  L-kynurenine + glyoxylate = kynurenate + glycine + H2O [RHEA:65896]
  3-hydroxy-L-kynurenine + glyoxylate = xanthurenate + glycine + H2O [RHEA:65900]
